Phenylpropanoid biosynthesis - Populus euphratica (Euphrates poplar)
KEGG pathway peu00940
Organism: Populus euphratica (Euphrates poplar) (Eukaryotes > Plants > Eudicots > Willow family)
Genes are placed on KEGG's reference pathway by orthology. The organism may not use every step.
Class: Metabolism > Biosynthesis of other secondary metabolites

Phenylpropanoids are a group of plant secondary metabolites derived from phenylalanine and having a wide variety of functions both as structural and signaling molecules. Phenylalanine is first converted to cinnamic acid by deamination. It is followed by hydroxylation and frequent methylation to generate coumaric acid and other acids with a phenylpropane (C6-C3) unit. Reduction of the CoA-activated carboxyl groups of these acids results in the corresponding aldehydes and alcohols. The alcohols are called monolignols, the starting compounds for biosynthesis of lignin.

Monolignol biosynthesis, phenylalanine/tyrosine => monolignol (module M00039, complete in this genome):
Step 1: L-Phenylalanine => trans-Cinnamate. L-Phenylalanine <=> trans-Cinnamate + Ammonia (R00697, EC 4.3.1.24). Catalysed by phenylalanine ammonia-lyase: 105137114, 105137115, 105130758, 105142552, 105115311.
Step 2: trans-Cinnamate => 4-Coumarate. trans-Cinnamate + [Reduced NADPH---hemoprotein reductase] + Oxygen <=> 4-Coumarate + [Oxidized NADPH---hemoprotein reductase] + H2O (R02253, EC 1.14.14.91). Catalysed by trans-cinnamate 4-monooxygenase: C4H (105123239), 105120907, 105137660, 105118872.
Step 3: New starting compound: L-Tyrosine => 4-Coumarate. Reaction R00737. No gene is listed for this step.
Step 4: 4-Coumarate => p-Coumaroyl-CoA. ATP + 4-Coumarate + CoA <=> AMP + Diphosphate + p-Coumaroyl-CoA (R01616, EC 6.2.1.12). Catalysed by 4-coumarate--CoA ligase: 105125357, 105134368, 105139299, 4CL3 (105113098), 105123360, 105110926, 105120323, ACOS5 (105109211), 105122873, 105128215, 105132690, 105139450, 105137489, 105139451, 105139452.
Step 5: p-Coumaroyl-CoA => 4-Hydroxycinnamyl aldehyde. 4-Hydroxycinnamyl aldehyde + CoA + NADP+ <=> p-Coumaroyl-CoA + NADPH + H+ (R01615, EC 1.2.1.44). Catalysed by cinnamoyl-CoA reductase: 105132742, 105122930, 105119801, 105132634.
Step 6: 4-Hydroxycinnamyl aldehyde => 4-Coumaryl alcohol. 4-Hydroxycinnamyl aldehyde + NADPH + H+ <=> 4-Coumaryl alcohol + NADP+ (R07437, EC 1.1.1.195). Catalysed by cinnamyl-alcohol dehydrogenase: 105136853, 105108525, 105110879, 105132927, 105140526, 105129887, 105115031, 105137298, 105122802; cinnamyl-alcohol dehydrogenase: 105111709, 105135894, 105135900, 105135901, 105120028, 105112109, 105112111, 105112113, 105112114, 105112115, 105117856, 105117857, 105117858, 105109066.
Step 7: From the product of step 4: p-Coumaroyl-CoA => 4-Coumaroylshikimate. p-Coumaroyl-CoA + Shikimate <=> CoA + 4-Coumaroylshikimate (R02416, EC 2.3.1.133). Catalysed by shikimate O-hydroxycinnamoyltransferase: 105132658, 105134821, 105138032, 105138033, 105113952, SHT (105121160), 105121192, 105121198, 105130714, 105130715, 105130717, 105137297, 105107802, 105134196, 105134197, 105108969, 105134310, 105119631, 105115892, 105115893, 105118611, 105122903, 105129281.
Step 8: 4-Coumaroylshikimate => 5-O-Caffeoylshikimic acid. 4-Coumaroylshikimate + [Reduced NADPH---hemoprotein reductase] + Oxygen <=> 5-O-Caffeoylshikimic acid + [Oxidized NADPH---hemoprotein reductase] + H2O (R06582, EC 1.14.14.96). Catalysed by 5-O-(4-coumaroyl)-D-quinate 3'-monooxygenase: 105136908, 105137345.
Step 9: 5-O-Caffeoylshikimic acid => Caffeoyl-CoA. 5-O-Caffeoylshikimic acid + CoA <=> Caffeoyl-CoA + Shikimate (R07433, EC 2.3.1.133). Catalysed by shikimate O-hydroxycinnamoyltransferase: 105132658, 105134821, 105138032, 105138033, 105113952, SHT, 105121192, 105121198, 105130714, 105130715, 105130717, 105137297, 105107802, 105134196, 105134197, 105108969, 105134310, 105119631, 105115892, 105115893, 105118611, 105122903, 105129281.
Step 10: Caffeoyl-CoA => Feruloyl-CoA. S-Adenosyl-L-methionine + Caffeoyl-CoA <=> S-Adenosyl-L-homocysteine + Feruloyl-CoA (R01942, EC 2.1.1.104). Catalysed by caffeoyl-CoA O-methyltransferase: CCOAOMT1 (105108214), 105114140, 105125580, 105123829, 105107779.
Step 11: Feruloyl-CoA => Coniferyl aldehyde. Coniferyl aldehyde + CoA + NADP+ <=> Feruloyl-CoA + NADPH + H+ (R02193, EC 1.2.1.44). Catalysed by cinnamoyl-CoA reductase: 105132742, 105122930, 105119801, 105132634.
Step 12: Coniferyl aldehyde => Coniferyl alcohol. Coniferyl alcohol + NADP+ <=> Coniferyl aldehyde + NADPH + H+ (R02593, EC 1.1.1.195). Catalysed by cinnamyl-alcohol dehydrogenase: 105136853, 105108525, 105110879, 105132927, 105140526, 105129887, 105115031, 105137298, 105122802; cinnamyl-alcohol dehydrogenase: 105111709, 105135894, 105135900, 105135901, 105120028, 105112109, 105112111, 105112113, 105112114, 105112115, 105117856, 105117857, 105117858, 105109066.
Step 13: From the product of step 11: Coniferyl aldehyde => 5-Hydroxyconiferaldehyde. Coniferyl aldehyde + NADPH + H+ + Oxygen <=> 5-Hydroxyconiferaldehyde + NADP+ + H2O (R06572, EC 1.14.13.-). Catalysed by ferulate-5-hydroxylase: 105141794, 105126668, 105128633.
Step 14: 5-Hydroxyconiferaldehyde => Sinapoyl aldehyde. 5-Hydroxyconiferaldehyde + S-Adenosyl-L-methionine <=> Sinapoyl aldehyde + S-Adenosyl-L-homocysteine (R06576, EC 2.1.1.68). Catalysed by caffeic acid 3-O-methyltransferase / acetylserotonin O-methyltransferase / flavone 3'-O-methyltransferase: 105136824, 105126241, 105139125, 105135998, 105136006, 105135039, 105110074, 105116664.
Step 15: Sinapoyl aldehyde => Sinapyl alcohol. Sinapyl alcohol + NADP+ <=> Sinapoyl aldehyde + NADPH + H+ (R03918, EC 1.1.1.195). Catalysed by cinnamyl-alcohol dehydrogenase: 105136853, 105108525, 105110879, 105132927, 105140526, 105129887, 105115031, 105137298, 105122802; cinnamyl-alcohol dehydrogenase: 105111709, 105135894, 105135900, 105135901, 105120028, 105112109, 105112111, 105112113, 105112114, 105112115, 105117856, 105117857, 105117858, 105109066.

Further reactions:
- trans-Cinnamate => Cinnamoyl-CoA. ATP + trans-Cinnamate + CoA <=> AMP + Diphosphate + Cinnamoyl-CoA (R02255, EC 6.2.1.12). Catalysed by 4-coumarate--CoA ligase: 105125357, 105134368, 105139299, 4CL3, 105123360, 105110926, 105120323, ACOS5, 105122873, 105128215, 105132690, 105139450, 105137489, 105139451, 105139452.
- Cinnamoyl-CoA => Cinnamaldehyde. Cinnamaldehyde + CoA + NADP+ <=> Cinnamoyl-CoA + NADPH + H+ (R02506, EC 1.2.1.44). Catalysed by cinnamoyl-CoA reductase: 105132742, 105122930, 105119801, 105132634.
- Cinnamoyl-CoA => p-Coumaroyl-CoA. Cinnamoyl-CoA + [Reduced NADPH---hemoprotein reductase] + Oxygen <=> p-Coumaroyl-CoA + [Oxidized NADPH---hemoprotein reductase] + H2O (R08815, EC 1.14.14.91). Catalysed by trans-cinnamate 4-monooxygenase: C4H, 105120907, 105137660, 105118872.
- p-Coumaroyl-CoA => p-Coumaroyl quinic acid. p-Coumaroyl-CoA + Quinate <=> CoA + p-Coumaroyl quinic acid (R07432, EC 2.3.1.133). Catalysed by shikimate O-hydroxycinnamoyltransferase: 105132658, 105134821, 105138032, 105138033, 105113952, SHT, 105121192, 105121198, 105130714, 105130715, 105130717, 105137297, 105107802, 105134196, 105134197, 105108969, 105134310, 105119631, 105115892, 105115893, 105118611, 105122903, 105129281.
- p-Coumaroyl quinic acid => Chlorogenate. p-Coumaroyl quinic acid + [Reduced NADPH---hemoprotein reductase] + Oxygen <=> Chlorogenate + [Oxidized NADPH---hemoprotein reductase] + H2O (R04342, EC 1.14.14.96). Catalysed by 5-O-(4-coumaroyl)-D-quinate 3'-monooxygenase: 105136908, 105137345.
- Chlorogenate => Caffeoyl-CoA. Caffeoyl-CoA + Quinate <=> CoA + Chlorogenate (R01945, EC 2.3.1.133). Catalysed by shikimate O-hydroxycinnamoyltransferase: 105132658, 105134821, 105138032, 105138033, 105113952, SHT, 105121192, 105121198, 105130714, 105130715, 105130717, 105137297, 105107802, 105134196, 105134197, 105108969, 105134310, 105119631, 105115892, 105115893, 105118611, 105122903, 105129281.
- Caffeoyl-CoA => Caffeic aldehyde. Caffeic aldehyde + CoA + NADP+ <=> Caffeoyl-CoA + NADPH + H+ (R01941, EC 1.2.1.44). Catalysed by cinnamoyl-CoA reductase: 105132742, 105122930, 105119801, 105132634.
- Caffeic aldehyde => Caffeyl alcohol. Caffeic aldehyde + NADPH + H+ <=> Caffeyl alcohol + NADP+ (R06571, EC 1.1.1.195). Catalysed by cinnamyl-alcohol dehydrogenase: 105136853, 105108525, 105110879, 105132927, 105140526, 105129887, 105115031, 105137298, 105122802.
- Caffeyl alcohol => Coniferyl alcohol. Caffeyl alcohol + S-Adenosyl-L-methionine <=> Coniferyl alcohol + S-Adenosyl-L-homocysteine (R06575, EC 2.1.1.68). Catalysed by caffeic acid 3-O-methyltransferase / acetylserotonin O-methyltransferase / flavone 3'-O-methyltransferase: 105136824, 105126241, 105139125, 105135998, 105136006, 105135039, 105110074, 105116664.
- Coniferyl alcohol => Coniferin. UDP-glucose + Coniferyl alcohol <=> UDP + Coniferin (R02594, EC 2.4.1.111). Catalysed by coniferyl-alcohol glucosyltransferase: 105111926, 105126532, 105126533, 105126534.
- Coniferyl alcohol <=> Guaiacyl lignin (R02596, EC 1.11.1.7). Catalysed by peroxidase: 105139258, 105141332, 105141333, 105108550, 105138497, 105138498, 105139571, 105140671, 105141676, 105110008, 105110009, 105110011, 105112168, 105113267, 105115858, 105115162, 105114362, 105128188, 105123225, 105123227, 105128552, 105130313, RHS18 (105136662), 105136017, 105110070, 105110071, 105111155, 105110425, 105121603, 105122601, 105118141, 105121876, 105126138, 105126139, 105126141, 105127171, 105127172, 105122289, 105125472, 105125473, 105127954, 105132129, 105134990, 105134991, 105134992, 105141501, 105113418, 105114960, 105113073, 105119449, 105120994, 105123077, 105124101, 105124127, 105126278, 105134335, 105134336, 105131526, 105139119, 105139121, 105132924, 105138676, 105116474, 105117568, 105117592, 105124486, 105126632, 105130548, PRXR1 (105134799), 105128786, 105135101, 105135113, 105107413, 105107456, 105111817, 105139504, 105113243, 105114266, 105110293, 105110294, 105110295, 105119614, PRX52 (105113978), 105123204; peroxiredoxin 6: PER1 (105121934).
- Coniferyl alcohol => 5-Hydroxyconiferyl alcohol. Coniferyl alcohol + NADPH + H+ + Oxygen <=> 5-Hydroxyconiferyl alcohol + NADP+ + H2O (R06573, EC 1.14.13.-). Catalysed by ferulate-5-hydroxylase: 105141794, 105126668, 105128633.
- 5-Hydroxyconiferyl alcohol => Sinapyl alcohol. 5-Hydroxyconiferyl alcohol + S-Adenosyl-L-methionine <=> Sinapyl alcohol + S-Adenosyl-L-homocysteine (R06577, EC 2.1.1.68). Catalysed by caffeic acid 3-O-methyltransferase / acetylserotonin O-methyltransferase / flavone 3'-O-methyltransferase: 105136824, 105126241, 105139125, 105135998, 105136006, 105135039, 105110074, 105116664.
- Sinapyl alcohol => Syringin. UDP-glucose + Sinapyl alcohol <=> UDP + Syringin (R03605, EC 2.4.1.111). Catalysed by coniferyl-alcohol glucosyltransferase: 105111926, 105126532, 105126533, 105126534.
- Sinapyl alcohol <=> Syringyl lignin (R03919, EC 1.11.1.7). Catalysed by peroxidase: 105139258, 105141332, 105141333, 105108550, 105138497, 105138498, 105139571, 105140671, 105141676, 105110008, 105110009, 105110011, 105112168, 105113267, 105115858, 105115162, 105114362, 105128188, 105123225, 105123227, 105128552, 105130313, RHS18, 105136017, 105110070, 105110071, 105111155, 105110425, 105121603, 105122601, 105118141, 105121876, 105126138, 105126139, 105126141, 105127171, 105127172, 105122289, 105125472, 105125473, 105127954, 105132129, 105134990, 105134991, 105134992, 105141501, 105113418, 105114960, 105113073, 105119449, 105120994, 105123077, 105124101, 105124127, 105126278, 105134335, 105134336, 105131526, 105139119, 105139121, 105132924, 105138676, 105116474, 105117568, 105117592, 105124486, 105126632, 105130548, PRXR1, 105128786, 105135101, 105135113, 105107413, 105107456, 105111817, 105139504, 105113243, 105114266, 105110293, 105110294, 105110295, 105119614, PRX52, 105123204; peroxiredoxin 6: PER1.
- 5-Hydroxyconiferyl alcohol <=> 5-Hydroxy-guaiacyl lignin (R07443, EC 1.11.1.7). Catalysed by peroxidase: 105139258, 105141332, 105141333, 105108550, 105138497, 105138498, 105139571, 105140671, 105141676, 105110008, 105110009, 105110011, 105112168, 105113267, 105115858, 105115162, 105114362, 105128188, 105123225, 105123227, 105128552, 105130313, RHS18, 105136017, 105110070, 105110071, 105111155, 105110425, 105121603, 105122601, 105118141, 105121876, 105126138, 105126139, 105126141, 105127171, 105127172, 105122289, 105125472, 105125473, 105127954, 105132129, 105134990, 105134991, 105134992, 105141501, 105113418, 105114960, 105113073, 105119449, 105120994, 105123077, 105124101, 105124127, 105126278, 105134335, 105134336, 105131526, 105139119, 105139121, 105132924, 105138676, 105116474, 105117568, 105117592, 105124486, 105126632, 105130548, PRXR1, 105128786, 105135101, 105135113, 105107413, 105107456, 105111817, 105139504, 105113243, 105114266, 105110293, 105110294, 105110295, 105119614, PRX52, 105123204; peroxiredoxin 6: PER1.
- Caffeic aldehyde => Coniferyl aldehyde. Caffeic aldehyde + S-Adenosyl-L-methionine <=> Coniferyl aldehyde + S-Adenosyl-L-homocysteine (R06574, EC 2.1.1.68). Catalysed by caffeic acid 3-O-methyltransferase / acetylserotonin O-methyltransferase / flavone 3'-O-methyltransferase: 105136824, 105126241, 105139125, 105135998, 105136006, 105135039, 105110074, 105116664.
- Coniferyl aldehyde => Ferulate. Coniferyl aldehyde + H2O + NAD+ <=> Ferulate + NADH + H+ (R05700, EC 1.2.1.68). Catalysed by coniferyl-aldehyde dehydrogenase: ALDH2C4 (105138908).
- Ferulate => Feruloyl-CoA. ATP + Ferulate + CoA <=> AMP + Diphosphate + Feruloyl-CoA (R02194, EC 6.2.1.12). Catalysed by 4-coumarate--CoA ligase: 105125357, 105134368, 105139299, 4CL3, 105123360, 105110926, 105120323, ACOS5, 105122873, 105128215, 105132690, 105139450, 105137489, 105139451, 105139452.
- 5-Hydroxyferuloyl-CoA => 5-Hydroxyconiferaldehyde. 5-Hydroxyferuloyl-CoA + NADPH + H+ <=> 5-Hydroxyconiferaldehyde + CoA + NADP+ (R06569, EC 1.2.1.44). Catalysed by cinnamoyl-CoA reductase: 105132742, 105122930, 105119801, 105132634.
- 5-Hydroxyconiferaldehyde => 5-Hydroxyconiferyl alcohol. 5-Hydroxyconiferaldehyde + NADPH + H+ <=> 5-Hydroxyconiferyl alcohol + NADP+ (R06570, EC 1.1.1.195). Catalysed by cinnamyl-alcohol dehydrogenase: 105136853, 105108525, 105110879, 105132927, 105140526, 105129887, 105115031, 105137298, 105122802; cinnamyl-alcohol dehydrogenase: 105111709, 105135894, 105135900, 105135901, 105120028, 105112109, 105112111, 105112113, 105112114, 105112115, 105117856, 105117857, 105117858, 105109066.
- 5-Hydroxyferuloyl-CoA => Sinapoyl-CoA. 5-Hydroxyferuloyl-CoA + S-Adenosyl-L-methionine <=> Sinapoyl-CoA + S-Adenosyl-L-homocysteine (R06578, EC 2.1.1.104). Catalysed by caffeoyl-CoA O-methyltransferase: CCOAOMT1, 105114140, 105125580, 105123829, 105107779.
- Sinapoyl-CoA => Sinapoyl aldehyde. Sinapoyl aldehyde + CoA + NADP+ <=> Sinapoyl-CoA + NADPH + H+ (R02220, EC 1.2.1.44). Catalysed by cinnamoyl-CoA reductase: 105132742, 105122930, 105119801, 105132634.
- Sinapoyl aldehyde => Sinapate. Sinapoyl aldehyde + NAD+ + H2O <=> Sinapate + NADH + H+ (R07441, EC 1.2.1.68). Catalysed by coniferyl-aldehyde dehydrogenase: ALDH2C4.
- Sinapate => Sinapoyl-CoA. ATP + Sinapate + CoA <=> AMP + Diphosphate + Sinapoyl-CoA (R02221, EC 6.2.1.12). Catalysed by 4-coumarate--CoA ligase: 105125357, 105134368, 105139299, 4CL3, 105123360, 105110926, 105120323, ACOS5, 105122873, 105128215, 105132690, 105139450, 105137489, 105139451, 105139452.
- Sinapoyl aldehyde => Sinapate. Sinapoyl aldehyde + NADP+ + H2O <=> Sinapate + NADPH + H+ (R07442, EC 1.2.1.68). Catalysed by coniferyl-aldehyde dehydrogenase: ALDH2C4.
- Ferulate => 5-Hydroxyferulic acid. Ferulate + NADPH + H+ + Oxygen <=> 5-Hydroxyferulic acid + NADP+ + H2O (R07440, EC 1.14.13.-). Catalysed by ferulate-5-hydroxylase: 105141794, 105126668, 105128633.
- 5-Hydroxyferulic acid => Sinapate. S-Adenosyl-L-methionine + 5-Hydroxyferulic acid <=> S-Adenosyl-L-homocysteine + Sinapate (R02379, EC 2.1.1.68). Catalysed by caffeic acid 3-O-methyltransferase / acetylserotonin O-methyltransferase / flavone 3'-O-methyltransferase: 105136824, 105126241, 105139125, 105135998, 105136006, 105135039, 105110074, 105116664.
- 5-Hydroxyferulic acid => 5-Hydroxyferuloyl-CoA. 5-Hydroxyferulic acid + CoA + ATP <=> 5-Hydroxyferuloyl-CoA + AMP + Diphosphate (R06583, EC 6.2.1.12). Catalysed by 4-coumarate--CoA ligase: 105125357, 105134368, 105139299, 4CL3, 105123360, 105110926, 105120323, ACOS5, 105122873, 105128215, 105132690, 105139450, 105137489, 105139451, 105139452.
- Coniferyl aldehyde => Ferulate. Coniferyl aldehyde + H2O + NADP+ <=> Ferulate + NADPH + H+ (R05701, EC 1.2.1.68). Catalysed by coniferyl-aldehyde dehydrogenase: ALDH2C4.
- Caffeate => Caffeoyl-CoA. ATP + Caffeate + CoA <=> AMP + Diphosphate + Caffeoyl-CoA (R01943, EC 6.2.1.12). Catalysed by 4-coumarate--CoA ligase: 105125357, 105134368, 105139299, 4CL3, 105123360, 105110926, 105120323, ACOS5, 105122873, 105128215, 105132690, 105139450, 105137489, 105139451, 105139452.
- Caffeate => Ferulate. S-Adenosyl-L-methionine + Caffeate <=> S-Adenosyl-L-homocysteine + Ferulate (R03366, EC 2.1.1.68). Catalysed by caffeic acid 3-O-methyltransferase / acetylserotonin O-methyltransferase / flavone 3'-O-methyltransferase: 105136824, 105126241, 105139125, 105135998, 105136006, 105135039, 105110074, 105116664.
- 4-Coumaryl alcohol => 4-Hydroxycinnamyl alcohol 4-D-glucoside. UDP-glucose + 4-Coumaryl alcohol <=> UDP + 4-Hydroxycinnamyl alcohol 4-D-glucoside (R04005, EC 2.4.1.111). Catalysed by coniferyl-alcohol glucosyltransferase: 105111926, 105126532, 105126533, 105126534.
- 4-Coumaryl alcohol <=> p-Hydroxyphenyl lignin (R04007, EC 1.11.1.7). Catalysed by peroxidase: 105139258, 105141332, 105141333, 105108550, 105138497, 105138498, 105139571, 105140671, 105141676, 105110008, 105110009, 105110011, 105112168, 105113267, 105115858, 105115162, 105114362, 105128188, 105123225, 105123227, 105128552, 105130313, RHS18, 105136017, 105110070, 105110071, 105111155, 105110425, 105121603, 105122601, 105118141, 105121876, 105126138, 105126139, 105126141, 105127171, 105127172, 105122289, 105125472, 105125473, 105127954, 105132129, 105134990, 105134991, 105134992, 105141501, 105113418, 105114960, 105113073, 105119449, 105120994, 105123077, 105124101, 105124127, 105126278, 105134335, 105134336, 105131526, 105139119, 105139121, 105132924, 105138676, 105116474, 105117568, 105117592, 105124486, 105126632, 105130548, PRXR1, 105128786, 105135101, 105135113, 105107413, 105107456, 105111817, 105139504, 105113243, 105114266, 105110293, 105110294, 105110295, 105119614, PRX52, 105123204; peroxiredoxin 6: PER1.
- 5-O-Caffeoylshikimic acid => Caffeate. 5-O-Caffeoylshikimic acid + H2O <=> Caffeate + Shikimate (R10701, EC 3.1.1.-). Catalysed by caffeoylshikimate esterase: 105131989, 105122910, 105114563, 105127475, 105133370, 105136386, 105113356.

Compounds on the reference map, across all species:
L-Phenylalanine; L-Tyrosine; p-Coumaroyl-CoA; Spermidine; Caffeoyl-CoA; Feruloyl-CoA; Sinapoyl-CoA; trans-Cinnamate; Sinapate; Cinnamoyl-CoA; Coniferyl alcohol; Coniferin; 4-Coumarate; Chlorogenate; Cinnamaldehyde; Sinapine; 1-O-Sinapoyl-beta-D-glucose; Caffeate; Ferulate; Syringin; Sinapyl alcohol; 4-Coumaryl alcohol; Coniferyl aldehyde; Sinapoyl malate; 4-Coumaroylshikimate; 3-(2-Carboxyethenyl)-cis,cis-muconate; 4-Hydroxycinnamyl aldehyde; Sinapoyl aldehyde; 5-Hydroxyferulic acid; 4-Hydroxystyrene; 4-Hydroxycinnamyl alcohol 4-D-glucoside; 4-Vinylcatechol; Anethole; 5-O-Caffeoylshikimic acid; Estragole; Eugenol; Methyleugenol; Isoeugenol; Methylisoeugenol; Caffeic aldehyde; 5-Hydroxyferuloyl-CoA; 5-Hydroxyconiferaldehyde; 5-Hydroxyconiferyl alcohol; Caffeyl alcohol; p-Coumaroyl quinic acid; p-Hydroxyphenyl lignin; Guaiacyl lignin; Syringyl lignin; 5-Hydroxy-guaiacyl lignin; Chavicol; N1,N5,N10-Tricoumaroyl spermidine; N1,N5,N10-Tricaffeoyl spermidine; N1,N5,N10-Triferuloyl spermidine; N1,N5,N10-Tri(hydroxyferuloyl) spermidine; N1,N5-Di(hydroxyferuloyl)-N10-sinapoyl spermidine; Coniferyl acetate; Isochavicol; Coumaryl acetate

Modules complete in this genome:
- Flavanone biosynthesis, phenylalanine => naringenin (M00137)
- Monolignol biosynthesis, phenylalanine/tyrosine => monolignol (M00039)

Related pathways:
- Ubiquinone and other terpenoid-quinone biosynthesis; Phenylalanine, tyrosine and tryptophan biosynthesis; Flavonoid biosynthesis; Stilbenoid, diarylheptanoid and gingerol biosynthesis
